Pathway: Propanoate metabolism - Erysipelothrix piscisicarius
KEGG pathway eri00640
Organism: Erysipelothrix piscisicarius (Prokaryotes > Bacteria > other Bacillota > Erysipelothrix)
The steps and any description are KEGG's general ones. This genome's genes are matched to them by orthology.
Class: Metabolism > Carbohydrate metabolism

[Reactions]
- Propanoyl phosphate <=> Propanoyl-CoA. Propanoyl-CoA + Orthophosphate <=> Propanoyl phosphate + CoA (R00921, EC 2.3.1.8). Catalysed by phosphate acetyltransferase: pta (EEI45_08200).
- 2-Oxobutanoate <=> Propanoyl-CoA. 2-Oxobutanoate + CoA <=> Propanoyl-CoA + Formate (R06987, EC 2.3.1.54). Catalysed by formate C-acetyltransferase: pflB (EEI45_07970).
- Enzyme N6-(dihydrolipoyl)lysine => Enzyme N6-(lipoyl)lysine. Enzyme N6-(dihydrolipoyl)lysine + NAD+ <=> Enzyme N6-(lipoyl)lysine + NADH + H+ (R07618, EC 1.8.1.4). Catalysed by dihydrolipoyl dehydrogenase: lpdA (EEI45_07720).
- Propanoate <=> Propanoyl phosphate. ATP + Propanoate <=> ADP + Propanoyl phosphate (R01353, EC 2.7.2.1). Catalysed by acetate kinase: EEI45_05555.
- Propenoyl-CoA => Propanoyl-CoA. Propanoyl-CoA + NADP+ <=> Propenoyl-CoA + NADPH + H+ (R00919, EC 1.3.1.-). Catalysed by acrylyl-CoA reductase (NADPH): EEI45_01935.
- 2-Hydroxybutanoic acid <=> 2-Oxobutanoate. 2-Hydroxybutanoic acid + NAD+ <=> 2-Oxobutanoate + NADH + H+ (R01000, EC 1.1.1.27). Catalysed by L-lactate dehydrogenase: EEI45_01175.
